# Flavone and flavonol biosynthesis - Arachis hypogaea (peanut)
KEGG pathway ahf00944
Organism: Arachis hypogaea (peanut) (Eukaryotes > Plants > Eudicots > Pea family)
Projected from a reference pathway through KEGG orthologs, so not all of it need apply to this organism.
Class: Metabolism > Biosynthesis of other secondary metabolites

Flavones and flavonols (3-hydroxyflavones) are common flavonoids in the plant kingdom. They are synthesized as part of the flavonoid modification pathways in aglycone and glucoside forms.

Reactions:
  Apigenin 7-O-[beta-D-apiosyl-(1->2)-beta-D-glucoside] => Malonylapiin. Malonyl-CoA + Apigenin 7-O-[beta-D-apiosyl-(1->2)-beta-D-glucoside] <=> CoA + Malonylapiin (R04618, EC 2.3.1.115). Catalysed by isoflavone 7-O-glucoside-6''-O-malonyltransferase: 112716510, 112783540, 112784357, 112784721, 112786683.
  Apigenin => Luteolin. Apigenin + [Reduced NADPH---hemoprotein reductase] + Oxygen <=> Luteolin + [Oxidized NADPH---hemoprotein reductase] + H2O (R06537, EC 1.14.14.82). Catalysed by flavonoid 3'-monooxygenase: 112716295, 112783881.
  Luteolin => Chrysoeriol. S-Adenosyl-L-methionine + Luteolin <=> S-Adenosyl-L-homocysteine + Chrysoeriol (R03587, EC 2.1.1.42). Catalysed by caffeic acid 3-O-methyltransferase / acetylserotonin O-methyltransferase / flavone 3'-O-methyltransferase: 112698013, 112715717, 112784538.
  Kaempferol => Quercetin. Kaempferol + [Reduced NADPH---hemoprotein reductase] + Oxygen <=> Quercetin + [Oxidized NADPH---hemoprotein reductase] + H2O (R06538, EC 1.14.14.82). Catalysed by flavonoid 3'-monooxygenase: 112716295, 112783881.
  Isoquercitrin => Rutin. Isoquercitrin + UDP-L-rhamnose <=> Rutin + UDP (R04900, EC 2.4.1.159). Catalysed by flavonol-3-O-glucoside L-rhamnosyltransferase: 112711420, 112779780.
  Isoquercitrin => Quercetin 3-O-beta-D-glucosyl-(1->2)-beta-D-glucoside. Isoquercitrin + UDP-glucose <=> Quercetin 3-O-beta-D-glucosyl-(1->2)-beta-D-glucoside + UDP (R06812, EC 2.4.1.239). Catalysed by flavonol-3-O-glucoside/galactoside glucosyltransferase: 112707231, 112707232, 112707233, 112707234, 112707237, 112714523, 112737733, 112737734, 112749805, 112768992, 112768999, 112769634, 112771931, 112772019, 112772268, 112774677, 112785301, 112789859, 112789860.
  Kaempferol 3-O-glucoside => Kaempferol 3-O-beta-D-glucosyl-(1->2)-beta-D-glucoside. Kaempferol 3-O-glucoside + UDP-glucose <=> Kaempferol 3-O-beta-D-glucosyl-(1->2)-beta-D-glucoside + UDP (R06804, EC 2.4.1.239). Catalysed by flavonol-3-O-glucoside/galactoside glucosyltransferase: 112707231, 112707232, 112707233, 112707234, 112707237, 112714523, 112737733, 112737734, 112749805, 112768992, 112768999, 112769634, 112771931, 112772019, 112772268, 112774677, 112785301, 112789859, 112789860.
  Kaempferol 3-O-glucoside => Kaempferol-3-O-rutinoside. Kaempferol 3-O-glucoside + UDP-L-rhamnose <=> Kaempferol-3-O-rutinoside + UDP (R12046, EC 2.4.1.159). Catalysed by flavonol-3-O-glucoside L-rhamnosyltransferase: 112711420, 112779780.
  Kaempferol-3-O-galactoside => Kaempferol 3-O-beta-D-glucosylgalactoside. Kaempferol-3-O-galactoside + UDP-glucose <=> Kaempferol 3-O-beta-D-glucosylgalactoside + UDP (R08128, EC 2.4.1.-). Catalysed by flavonol-3-O-glucoside/galactoside glucosyltransferase: 112707231, 112707232, 112707233, 112707234, 112707237, 112714523, 112737733, 112737734, 112749805, 112768992, 112768999, 112769634, 112771931, 112772019, 112772268, 112774677, 112785301, 112789859, 112789860.
